Organism: Ilyobacter polytropus DSM 2926. Proteins placed by automatic annotation (unreviewed entries).

Sub-pathway: 3-deoxy-D-manno-octulosonate from D-ribulose 5-phosphate
Step 2 of 3: 3-deoxy-8-phosphooctulonate synthase (EC 2.5.1.55). Genes: kdsA (Ilyop_1543, E3H8Q8)
  D-arabinose 5-phosphate + phosphoenolpyruvate + H2O = 3-deoxy-alpha-D-manno-2-octulosonate-8-phosphate + phosphate [RHEA:14053]

Pathway: 3-deoxy-D-manno-octulosonate biosynthesis (carbohydrate biosynthesis) in Ilyobacter polytropus DSM 2926.
